A KEGG organism pathway
Organism: Salipiger sp. CCB-MM3 (Prokaryotes > Bacteria > Alphaproteobacteria > Salipiger)
Derived from the reference map by orthology, which does not show that the pathway is active here.

## Reactions
  5-Oxopentanoate <=> Glutarate. 5-Oxopentanoate + NAD+ + H2O <=> Glutarate + NADH + H+ (R02401, EC 1.2.1.20). Catalysed by succinate-semialdehyde dehydrogenase / glutarate-semialdehyde dehydrogenase: gabD (AYJ57_07130), gabD (AYJ57_24875), AYJ57_24530.
  Glutarate => Glutaryl-CoA. Glutarate + Succinyl-CoA <=> Glutaryl-CoA + Succinate (R13035, EC 2.8.3.-). Catalysed by glutaryl-CoA transferase: AYJ57_10435.
  Glutaryl-CoA => Crotonoyl-CoA. Glutaryl-CoA + Electron-transferring flavoprotein <=> Crotonoyl-CoA + Reduced electron-transferring flavoprotein + CO2 (R02488, EC 1.3.8.6). Catalysed by glutaryl-CoA dehydrogenase: AYJ57_10430.
  Acetoacetyl-CoA => Acetyl-CoA. 2 Acetyl-CoA <=> CoA + Acetoacetyl-CoA (R00238, EC 2.3.1.9). Catalysed by acetyl-CoA C-acetyltransferase: AYJ57_15015, AYJ57_20090, AYJ57_07995, AYJ57_09725.
  D-Lysine <=> 6-Amino-2-oxohexanoate (R13034). Catalysed by D-lysine oxidase: AYJ57_19515.
  Delta1-Piperideine-2-carboxylate => L-Pipecolate. L-Pipecolate + NADP+ <=> Delta1-Piperideine-2-carboxylate + NADPH + H+ (R02203, EC 1.5.1.21). Catalysed by delta1-piperideine-2-carboxylate reductase: AYJ57_20035.
  L-Pipecolate => (S)-2,3,4,5-Tetrahydropyridine-2-carboxylate. (S)-2,3,4,5-Tetrahydropyridine-2-carboxylate <=> L-Pipecolate (R08414). Catalysed by L-pipecolate oxidase: AYJ57_22285.
  L-2-Aminoadipate 6-semialdehyde <=> L-2-Aminoadipate (R13037). Catalysed by L-aminoadipate-semialdehyde dehydrogenase: AYJ57_22280.
  [Dihydrolipoyllysine-residue succinyltransferase] S-glutaryldihydrolipoyllysine => Glutaryl-CoA. Glutaryl-CoA + Enzyme N6-(dihydrolipoyl)lysine <=> CoA + [Dihydrolipoyllysine-residue succinyltransferase] S-glutaryldihydrolipoyllysine (R02571, EC 2.3.1.61). Catalysed by 2-oxoglutarate dehydrogenase E2 component (dihydrolipoamide succinyltransferase): AYJ57_04600.
  Enzyme N6-(dihydrolipoyl)lysine => Enzyme N6-(lipoyl)lysine. Enzyme N6-(dihydrolipoyl)lysine + NAD+ <=> Enzyme N6-(lipoyl)lysine + NADH + H+ (R07618, EC 1.8.1.4). Catalysed by dihydrolipoyl dehydrogenase: AYJ57_03000, AYJ57_22990, AYJ57_04615.
  (S)-5-Amino-3-oxohexanoic acid => Acetoacetate + L-3-Aminobutyryl-CoA. (S)-5-Amino-3-oxohexanoic acid + Acetyl-CoA <=> L-3-Aminobutyryl-CoA + Acetoacetate (R10564, EC 2.3.1.247). Catalysed by 3-keto-5-aminohexanoate cleavage enzyme: AYJ57_22430.
  Acetoacetate + Butanoyl-CoA => Acetoacetyl-CoA. Butanoyl-CoA + Acetoacetate <=> Butanoic acid + Acetoacetyl-CoA (R01365, EC 2.8.3.9). Catalysed by acetate CoA/acetoacetate CoA-transferase alpha subunit: AYJ57_07970; acetate CoA/acetoacetate CoA-transferase beta subunit: AYJ57_07975.
  L-Lysine => N6-(L-1,3-Dicarboxypropyl)-L-lysine. N6-(L-1,3-Dicarboxypropyl)-L-lysine + NAD+ + H2O <=> L-Lysine + 2-Oxoglutarate + NADH + H+ (R00715, EC 1.5.1.7). Catalysed by saccharopine dehydrogenase (NAD+, L-lysine forming): AYJ57_17005.
  D-Lysine <=> 6-Amino-2-oxohexanoate. D-Lysine + 2-Oxo acid <=> 6-Amino-2-oxohexanoate + D-Amino acid (R02851, EC 2.6.1.21). Catalysed by D-alanine transaminase: AYJ57_18180, AYJ57_23475.
  4-Trimethylammoniobutanal => 4-Trimethylammoniobutanoate. 4-Trimethylammoniobutanal + NAD+ + H2O <=> 4-Trimethylammoniobutanoate + NADH + H+ (R03283, EC 1.2.1.3). Catalysed by aldehyde dehydrogenase (NAD+): AYJ57_22440, AYJ57_05440, AYJ57_16490, AYJ57_06430, AYJ57_24865, AYJ57_19270.

This pathway is Lysine degradation - Salipiger sp. CCB-MM3.
KEGG pathway yan00310
Class: Metabolism > Amino acid metabolism
